N-glycan degradation in Thermothelomyces thermophilus ATCC 42464

Class: Glycan metabolism. Proteins placed by automatic annotation (unreviewed entries).

Other members. Genes: MYCTH_90655 (G2Q6Q2)
